A KEGG organism pathway
Organism: Vitreoscilla massiliensis (Prokaryotes > Bacteria > Betaproteobacteria > Vitreoscilla)
Derived from the reference map by orthology, which does not show that the pathway is active here.
Only part of this genome's gene assignments is listed here.

Reactions
3-Oxopropanoate => Acetyl-CoA. 3-Oxopropanoate + CoA + NAD+ <=> Acetyl-CoA + CO2 + NADH + H+ (R00705, EC 1.2.1.18, 1.2.1.27). Catalysed by malonate-semialdehyde dehydrogenase (acetylating) / methylmalonate-semialdehyde dehydrogenase: LVJ82_14905.
3-Oxopropanoate => Acetyl-CoA. 3-Oxopropanoate + CoA + NADP+ <=> Acetyl-CoA + CO2 + NADPH + H+ (R00706, EC 1.2.1.18). Catalysed by malonate-semialdehyde dehydrogenase (acetylating) / methylmalonate-semialdehyde dehydrogenase: LVJ82_14905.
3-Oxopropanoate <=> beta-Alanine. L-Alanine + 3-Oxopropanoate <=> Pyruvate + beta-Alanine (R00907, EC 2.6.1.18). Catalysed by beta-alanine--pyruvate transaminase: LVJ82_13920.
beta-Alanine <=> 3-Oxopropanoate. beta-Alanine + 2-Oxoglutarate <=> 3-Oxopropanoate + L-Glutamate (R00908, EC 2.6.1.19). Catalysed by 4-aminobutyrate aminotransferase: gabT (LVJ82_06495).
beta-Alanine => Pantothenate. ATP + (R)-Pantoate + beta-Alanine <=> AMP + Diphosphate + Pantothenate (R02473, EC 6.3.2.1). Catalysed by pantoate--beta-alanine ligase: panC (LVJ82_13635).
3-Aminopropanal => beta-Alanine. 3-Aminopropanal + NAD+ + H2O <=> beta-Alanine + NADH + H+ (R00904, EC 1.2.1.3). Catalysed by aldehyde dehydrogenase (NAD+): LVJ82_06010, LVJ82_17770.
4-Aminobutyraldehyde => 4-Aminobutanoate. 4-Aminobutyraldehyde + NAD+ + H2O <=> 4-Aminobutanoate + NADH + H+ (R02549, EC 1.2.1.3). Catalysed by aldehyde dehydrogenase (NAD+): LVJ82_06010, LVJ82_17770.
1,3-Diaminopropane => 3-Aminopropanal. 1,3-Diaminopropane + Oxygen + H2O <=> 3-Aminopropanal + Ammonia + Hydrogen peroxide (R03139, EC 1.4.3.21). Catalysed by primary-amine oxidase: tynA (LVJ82_01505).

This pathway is beta-Alanine metabolism - Vitreoscilla massiliensis.
KEGG pathway vms00410
Class: Metabolism > Metabolism of other amino acids
